Organism: Triticum turgidum
Source: MapMan bin assignment (PLAZA 5.0)

Genes assigned to this bin (1):
- TRITD7Av1G201540

MapMan bin: RNA biosynthesis > transcriptional regulation > Homeobox  transcription factor superfamily > transcription factor (PINTOX)
Identifier: 15.5.3.10
Parent bin: RNA biosynthesis > transcriptional regulation > Homeobox  transcription factor superfamily
